Tricarboxylic acid cycle in Knoellia sinensis KCTC 19936

Class: Carbohydrate metabolism. Proteins placed by automatic annotation (unreviewed entries).

Sub-pathway: (S)-malate from fumarate
Step 1 of 1: fumarate hydratase (EC 4.2.1.2). Genes: fumC (N802_11750, A0A0A0JAC1)
  (S)-malate = fumarate + H2O [RHEA:12460]

Sub-pathway: isocitrate from oxaloacetate
Step 1 of 2: citrate synthase (unknown stereospecificity) (EC 2.3.3.16); citrate (Si)-synthase (EC 2.3.3.1). Genes: gltA (N802_07560, A0A0A0JCC6)
  oxaloacetate + acetyl-CoA + H2O = citrate + CoA + H(+) [RHEA:16845]
Step 2 of 2: aconitate hydratase (EC 4.2.1.3). Genes: N802_14475 (A0A0A0J7U7), N802_18965 (A0A0A0J891)
  citrate = D-threo-isocitrate [RHEA:10336]

Sub-pathway: succinyl-CoA from 2-oxoglutarate (dehydrogenase route)
Step 1 of 1: dihydrolipoyllysine-residue succinyltransferase (EC 2.3.1.61); oxoglutarate dehydrogenase (succinyl-transferring) (EC 1.2.4.2). Genes: kgd (N802_02505, A0A0A0JBZ5)
  N(6)-[(R)-dihydrolipoyl]-L-lysyl-[protein] + succinyl-CoA = N(6)-[(R)-S(8)-succinyldihydrolipoyl]-L-lysyl-[protein] + CoA [RHEA:15213]
  N(6)-[(R)-lipoyl]-L-lysyl-[protein] + 2-oxoglutarate + H(+) = N(6)-[(R)-S(8)-succinyldihydrolipoyl]-L-lysyl-[protein] + CO2 [RHEA:12188]

Sub-pathway: succinate from succinyl-CoA (ligase route)
Step 1 of 1: succinate--CoA ligase (ADP-forming) (EC 6.2.1.5); succinate--CoA ligase (GDP-forming) (EC 6.2.1.4). Genes: sucC (N802_16070, A0A0A0J6T5), sucD (N802_16075, A0A0A0J816)
  succinate + ATP + CoA = succinyl-CoA + ADP + phosphate [RHEA:17661]
  GTP + succinate + CoA = succinyl-CoA + GDP + phosphate [RHEA:22120]

Not placed at a step:
Other members. Genes: N802_06360 (A0A0A0J4T5)
